Multi-process regulation > calcium-dependent signalling > CBL-CIPK calcium sensor and kinase complex > CBL-dependent protein kinase (CIPK)
Calamus simplicifolius, MapMan bin assignment (PLAZA 5.0)

Identifier: 27.7.6.2
Parent bin: Multi-process regulation > calcium-dependent signalling > CBL-CIPK calcium sensor and kinase complex

Genes assigned to this bin (32):
CALSI_Maker00025321, CALSI_Maker00040948, CALSI_Maker00026868, CALSI_Maker00047599, CALSI_Maker00037257, CALSI_Maker00018173, CALSI_Maker00012772, CALSI_Maker00005869, CALSI_Maker00020185, CALSI_Maker00023976, CALSI_Maker00051082, CALSI_Maker00000900, CALSI_Maker00037826, CALSI_Maker00042014, CALSI_Maker00028448, CALSI_Maker00011517, CALSI_Maker00015950, CALSI_Maker00038164, CALSI_Maker00040013, CALSI_Maker00031792, CALSI_Maker00044404, CALSI_Maker00050043, CALSI_Maker00020041, CALSI_Maker00048649, CALSI_Maker00020006,
CALSI_Maker00050436, CALSI_Maker00032292, CALSI_Maker00033492, CALSI_Maker00032309, CALSI_Maker00033004, CALSI_Maker00042631, CALSI_Maker00037272
